Organism: Solanum tuberosum
Source: MapMan bin assignment (PLAZA 5.0)

Genes assigned to this bin (1):
- LOC102590040 (DNA repair endonuclease UVH1)

MapMan bin: DNA damage response > nucleotide excision repair (NER) > XPF-ERCC1 DNA repair endonuclease complex > endonuclease component XPF
Identifier: 14.6.4.1
Parent bin: DNA damage response > nucleotide excision repair (NER) > XPF-ERCC1 DNA repair endonuclease complex
